Organism: Pediococcus pentosaceus ATCC 25745. Proteins placed by automatic annotation (unreviewed entries).

Other members. Genes: efp (PEPE_1244, Q03ET7), efp (PEPE_0814, Q03FZ8)

Pathway: polypeptide chain elongation (protein biosynthesis) in Pediococcus pentosaceus ATCC 25745.
